Naphthalene degradation - Nitrospira japonica
KEGG pathway nja00626
Organism: Nitrospira japonica (Prokaryotes > Bacteria > Nitrospirota > Nitrospira)
Derived from the reference map by orthology, which does not show that the pathway is active here.
Class: Metabolism > Xenobiotics biodegradation and metabolism

[Reactions]
  1-Hydroxymethylnaphthalene => 1-Naphthaldehyde. 1-Hydroxymethylnaphthalene + NAD+ <=> 1-Naphthaldehyde + NADH + H+ (R06917, EC 1.1.1.1). Catalysed by alcohol dehydrogenase, propanol-preferring: adhA (NSJP_0820).
  (2-Naphthyl)methanol => 2-Naphthaldehyde. (2-Naphthyl)methanol + NAD+ <=> 2-Naphthaldehyde + NADH + H+ (R06927, EC 1.1.1.1). Catalysed by alcohol dehydrogenase, propanol-preferring: adhA.
